23S rRNA modification in Eggerthella lenta DSM 2243

Genome GCF_000024265.1 (Actinomycetota); 6 of 12 orthologous groups present.

- RlmH, 23S rRNA pseudoU1915 N3-methylase RlmH (COG1576; EC 2.1.1.177): ELEN_RS00630 (WP_021410870.1, 156 aa)
  pseudouridine(1915) in 23S rRNA + S-adenosyl-L-methionine = N(3)-methylpseudouridine(1915) in 23S rRNA + S-adenosyl-L-homocysteine + H(+)
- RlmK, 23S rRNA G2069 N7-methylase RlmK or C1962 C5-methylase RlmI (COG1092; EC 2.1.1.264): ELEN_RS06550 (WP_015760516.1, 768 aa)
  guanosine(2069) in 23S rRNA + S-adenosyl-L-methionine = N(2)-methylguanosine(2069) in 23S rRNA + S-adenosyl-L-homocysteine + H(+)
- RlmL, 23S rRNA G2445 N2-methylase RlmL (COG0116; EC 2.1.1.173): ELEN_RS06550 (WP_015760516.1, 768 aa)
  guanosine(2445) in 23S rRNA + S-adenosyl-L-methionine = N(2)-methylguanosine(2445) in 23S rRNA + S-adenosyl-L-homocysteine + H(+)
- RlmN, 23S rRNA A2503 and tRNA A37 adenine C2-methylase RlmN (COG0820; EC 2.1.1.192): ELEN_RS15610 (WP_015761550.1, 353 aa)
  (1) adenosine(2503) in 23S rRNA + 2 reduced [2Fe-2S]-[ferredoxin] + 2 S-adenosyl-L-methionine = 2-methyladenosine(2503) in 23S rRNA + 5'-deoxyadenosine + L-methionine + 2 oxidized [2Fe-2S]-[ferredoxin] + S-adenosyl-L-homocysteine. (2) adenosine(37) in tRNA + 2 reduced [2Fe-2S]-[ferredoxin] + 2 S-adenosyl-L-methionine = 2-methyladenosine(37) in tRNA + 5'-deoxyadenosine + L-methionine + 2 oxidized [2Fe-2S]-[ferredoxin] + S-adenosyl-L-homocysteine
- RlhA, 23S rRNA C2501 and tRNA U34 5'-hydroxylation protein RlhA/YrrN/YrrO (COG0826): ELEN_RS02410 (WP_009306111.1, 285 aa), ELEN_RS02940 (WP_015760046.1, 840 aa), ELEN_RS11210 (WP_015761021.1, 418 aa)
- RluA, 23S rRNA- or tRNA-specific pseudouridine synthase RluA (COG0564; EC 5.4.99.28;EC 5.4.99.29): ELEN_RS07795 (WP_015760633.1, 344 aa)
  uridine(32) in tRNA = pseudouridine(32) in tRNA; uridine(746) in 23S rRNA = pseudouridine(746) in 23S rRNA
Not found in this genome: RlmE (COG0293), RlmF (COG3129), RlmJ (COG2961), RlmM (COG2933), MrnC (COG1939), YhaM (COG3481)
